Organism: Sphingomonas edaphi. Proteins placed by automatic annotation (unreviewed entries).

Sub-pathway: L-glutamate from L-proline
Step 2 of 2: L-glutamate gamma-semialdehyde dehydrogenase (EC 1.2.1.88); proline dehydrogenase (EC 1.5.5.2). Genes: putA (D3M59_10500, A0A418PXP9)
  L-glutamate 5-semialdehyde + NAD(+) + H2O = L-glutamate + NADH + 2 H(+) [RHEA:30235]
  L-proline + a quinone = (S)-1-pyrroline-5-carboxylate + a quinol + H(+) [RHEA:23784]

Pathway: L-proline degradation into L-glutamate (amino-acid degradation) in Sphingomonas edaphi.
